Peroxisomal protein import

Organism: Schizosaccharomyces pombe
Source: Reactome R-SPO-9033241

Inferred computationally, by protein orthology, from the curated human pathway; names of forms and residue numbers follow that pathway's proteins.

PMID: 21976670, 12885776, 9668159, 26450166, 9653144, 24865970, 17726030, 26408939, 26367801, 20154681, 1680677, 8858165, 3693402, 25177298, 26851075, 9090381, 29321502, 10767286, 22371489, 26611709, 2654139, 7719337, 22747494, 24508507, 27284042, 11397814, 21980954, 28787099, 22617146, 27977397, 26220973, 7579687, 27941306, 26138649, 26497277, 17028012, 23798008, 21464226, 25854684, 16007078

Parent pathway: Protein localization

Steps, following the curated links (steps without a link are placed after those that make their inputs):

Reaction 1: PEX5S,L:Cargo binds PEX13:PEX14:PEX2:PEX10:PEX12 (Docking and Translocation Module)
Inputs: PEX5S,L:Cargo protein [cytosol] + PEX13:PEX14:PEX2:PEX10:PEX12 [peroxisomal membrane]
Outputs: PEX5S,L:Cargo:PEX13:PEX14:PEX2:PEX10:PEX12 [peroxisomal membrane]
Where:
  PEX5S,L:Cargo protein = complex of Cargo proteins containing PTS1, pex5
  Cargo proteins containing PTS1 = any of HACL1 (hac1), CAT (cta1), DAO (dao1), DDO (dao1), HAO2 (SPAPB1A11.03), IDH1 (idp1), fap1, NUDT7 (SPAC6G9.05), IDE (mug138), NOS2 (ccr1), Homologues of MPV17
  Homologues of MPV17 = any of sym1, MPV17 (SPAC4G9.14)
  PEX13:PEX14:PEX2:PEX10:PEX12 = complex of PEX13:PEX14, PEX2:PEX10:PEX12
  PEX13:PEX14 = complex of PEX13, PEX14
  PEX2:PEX10:PEX12 = complex of Ghost homologue of PEX2, PEX10 (pas4), PEX12
  PEX5S,L:Cargo:PEX13:PEX14:PEX2:PEX10:PEX12 = complex of PEX5S,L:Cargo protein, PEX13:PEX14:PEX2:PEX10:PEX12
PMID: 21976670, 9653144, 10022913, 8858165, 19584060, 23963456, 19197237, 28765278, 24235149
Leads to: step 2

Reaction 2: Cargo of PEX5S,L translocates from the cytosol to the peroxisomal matrix
Inputs: PEX5S,L:Cargo:PEX13:PEX14:PEX2:PEX10:PEX12 [peroxisomal membrane]
Outputs: Cargo proteins containing PTS1 [peroxisomal matrix] + PEX5S,L:PEX13:PEX14:PEX2:PEX10:PEX12 [peroxisomal membrane]
Where:
  PEX5S,L:PEX13:PEX14:PEX2:PEX10:PEX12 = complex of pex5, PEX13:PEX14, PEX2:PEX10:PEX12
PMID: 12885776, 18712838, 26220973, 19632994, 7790377, 28787099, 23963456, 7719337, 28765278

Reaction 3: PEX2:PEX10:PEX12 monoubiquitinates PEX5L at cysteine-11
Inputs: PEX2:PEX10:PEX12:PEX5L:Ub:UBE2D1,2,3:PEX7:PEX13:PEX14 [peroxisomal membrane]
Outputs: ubc4 [cytosol] + PEX2:PEX10:PEX12:Ub:PEX5L:PEX7:PEX13:PEX14 [peroxisomal membrane]
Catalysed by: PEX2:PEX10:PEX12:PEX5L:Ub:UBE2D1,2,3:PEX7:PEX13:PEX14 [peroxisomal membrane], ubiquitin protein ligase activity (EC 2.3.2.-)
Where:
  PEX2:PEX10:PEX12:PEX5L:Ub:UBE2D1,2,3:PEX7:PEX13:PEX14 = complex of PEX5L:PEX7:PEX13:PEX14:PEX2:PEX10:PEX12, Ub:UBE2D1,2,3
  PEX5L:PEX7:PEX13:PEX14:PEX2:PEX10:PEX12 = complex of PEX7, pex5, PEX13:PEX14, PEX2:PEX10:PEX12
  Ub:UBE2D1,2,3 = complex of Ub-C85-UBE2D1 (ubc4), Ghost homologue of Ub
  Ub-C85-UBE2D1 (ubc4): with S-(glycyl)-L-cysteine (Cys-Gly) at 85
  PEX2:PEX10:PEX12:Ub:PEX5L:PEX7:PEX13:PEX14 = complex of Ub:PEX5L, PEX7, PEX13:PEX14, PEX2:PEX10:PEX12
  Ub:PEX5L = complex of Ub-C11-PEX5L, Ghost homologue of Ub
  Ub-C11-PEX5L: with S-(glycyl)-L-cysteine (Cys-Gly) at 11
PMID: 24865970, 26344566, 27597759, 18359941, 21554508, 8991089, 26086376, 19208625

Participating genes (18): SPAC4G9.14, SPAC6G9.05, SPAPB1A11.03, ccr1, cta1, dao1, fap1, hac1, idp1, mug138, pas4, pex12, pex13, pex14, pex5, pex7, sym1, ubc4